A KEGG organism pathway
Organism: Ovis aries (sheep) (Eukaryotes > Animals > Mammals > Artiodactyla)
Genes are placed on KEGG's reference pathway by orthology. The organism may not use every step.

[Interactions and regulation (reference wiring, genes placed by orthology)]
  101113211 [IGH] activates the complex of MS4A2 + FCER1A + FCER1G.
  INPP5D inhibits Phosphatidylinositol-3,4,5-trisphosphate.
  Phosphatidylinositol-3,4,5-trisphosphate binds PLCG1/PLCG2.
  PLCG1/PLCG2 activates D-myo-Inositol 1,4,5-trisphosphate.
  LYN activates MS4A2, FCER1G, BTK and SYK by phosphorylation.
  LYN inhibits FYN.
  BTK activates PLCG1/PLCG2 by phosphorylation.
  FYN activates GAB2 by phosphorylation.
  GAB2 activates PIK3CB group (PIK3CB, PIK3CA, PIK3CD, PIK3R2, PIK3R1, PIK3R3).
  PIK3CB group activates PDPK1 and RAC1/RAC2/RAC3.
  PDPK1 activates AKT1/AKT3/AKT2.
  RAC1/RAC2/RAC3 activates MAP2K4/MAP2K7 and MAP2K3/MAP2K6.
  MAP2K3/MAP2K6 activates MAPK13 group (MAPK13, MAPK14, MAPK12, MAPK11).
  MAP2K4/MAP2K7 activates MAPK8/MAPK10/MAPK9.
  SYK activates PLCG1/PLCG2, PIK3CB group, LCP2, VAV1/VAV2/VAV3 and LAT by phosphorylation.
  SYK activates GAB2.
  SYK binds FCER1G.
  LCP2 activates PLCG1/PLCG2 and VAV1/VAV2/VAV3.
  VAV1/VAV2/VAV3 activates RAC1/RAC2/RAC3.
  LAT activates GRB2/114110058 [GRB2].
  GRB2/114110058 [GRB2] activates SOS2/SOS1.
  SOS2/SOS1 activates HRAS group (HRAS, KRAS, NRAS, 114114919 [HRAS]).
  HRAS group activates RAF1.
  RAF1 activates MAP2K1/MAP2K2.
  MAP2K1/MAP2K2 activates MAPK1/MAPK3 by phosphorylation.
  MAPK1/MAPK3 activates PLA2G4A group (PLA2G4A, PLA2G4B, PLA2G4E, PLA2G4D, PLA2G4F).
  PLA2G4A group activates Arachidonate.
  101113211 [IGH] activates the complex of FCER1G + MS4A2 + FCER1A.

[Genes]
  ALOX5 (101117390): polyunsaturated fatty acid 5-lipoxygenase isoform X2 [K00461; EC 1.13.11.34]
  PIK3CB (101109759): phosphatidylinositol 4,5-bisphosphate 3-kinase catalytic subunit beta isoform [K00922; EC 2.7.1.153]
  PIK3CA (101110015): phosphatidylinositol 4,5-bisphosphate 3-kinase catalytic subunit alpha isoform [K00922; EC 2.7.1.153]
  PIK3CD (101117348): phosphatidylinositol 4,5-bisphosphate 3-kinase catalytic subunit delta isoform isoform X3 [K00922; EC 2.7.1.153]
  PLCG1 (101103341): 1-phosphatidylinositol 4,5-bisphosphate phosphodiesterase gamma-1 isoform X1 [K01116; EC 3.1.4.11]
  PIK3R2 (101111546): phosphatidylinositol 3-kinase regulatory subunit beta isoform X2 [K02649]
  PIK3R1 (101121455): phosphatidylinositol 3-kinase regulatory subunit alpha isoform X3 [K02649]
  PIK3R3 (101123247): phosphatidylinositol 3-kinase regulatory subunit gamma isoform X1 [K02649]
  PRKCA (101110074): protein kinase C alpha type isoform X1 [K02677; EC 2.7.11.13]
  HRAS (101104357): GTPase HRas isoform X1 [K02833]
  114114919: GTPase HRas-like [K02833]
  INPP5D (101112941): phosphatidylinositol 3,4,5-trisphosphate 5-phosphatase 1 [K03084; EC 3.1.3.86]
  SOS2 (101102732): son of sevenless homolog 2 isoform X1 [K03099]
  SOS1 (101118865): son of sevenless homolog 1 isoform X2 [K03099]
  TNF (443540): tumor necrosis factor [K03156]
  GRB2 (101109893): growth factor receptor-bound protein 2 isoform X5 [K04364]
  114110058: growth factor receptor-bound protein 2 [K04364]
  RAF1 (101103190): RAF proto-oncogene serine/threonine-protein kinase [K04366; EC 2.7.11.1]
  MAP2K1 (101123635): dual specificity mitogen-activated protein kinase kinase 1 isoform X2 [K04368; EC 2.7.12.2]
  MAP2K2 (101113846): dual specificity mitogen-activated protein kinase kinase 2 isoform X1 [K04369; EC 2.7.12.2]
  MAPK1 (101115485): mitogen-activated protein kinase 1 isoform X2 [K04371; EC 2.7.11.24]
  MAPK3 (101123008): mitogen-activated protein kinase 3 [K04371; EC 2.7.11.24]
  RAC1 (100101233): ras-related C3 botulinum toxin substrate 1 [K04392]
  MAP2K4 (101115045): dual specificity mitogen-activated protein kinase kinase 4 isoform X3 [K04430; EC 2.7.12.2]
  MAP2K7 (100302082): dual specificity mitogen-activated protein kinase kinase 7 [K04431; EC 2.7.12.2]
  MAP2K3 (101122959): dual specificity mitogen-activated protein kinase kinase 3 [K04432; EC 2.7.12.2]
  MAP2K6 (101115047): dual specificity mitogen-activated protein kinase kinase 6 isoform X1 [K04433; EC 2.7.12.2]
  MAPK8 (101116201): mitogen-activated protein kinase 8 isoform X1 [K04440; EC 2.7.11.24]
  MAPK10 (101120665): mitogen-activated protein kinase 10 isoform X2 [K04440; EC 2.7.11.24]
  MAPK9 (101120826): mitogen-activated protein kinase 9 isoform X1 [K04440; EC 2.7.11.24]
  MAPK13 (100194428): mitogen-activated protein kinase 13 [K04441; EC 2.7.11.24]
  MAPK14 (100217411): mitogen-activated protein kinase 14 [K04441; EC 2.7.11.24]
  MAPK12 (101115956): mitogen-activated protein kinase 12 isoform X1 [K04441; EC 2.7.11.24]
  MAPK11 (101116223): mitogen-activated protein kinase 11 isoform X2 [K04441; EC 2.7.11.24]
  AKT1 (100294652): RAC-alpha serine/threonine-protein kinase [K04456; EC 2.7.11.1]
  AKT3 (101118462): RAC-gamma serine/threonine-protein kinase isoform X2 [K04456; EC 2.7.11.1]
  AKT2 (101119242): RAC-beta serine/threonine-protein kinase [K04456; EC 2.7.11.1]
  IL3 (443438): interleukin-3 precursor [K04736]
  CSF2 (443400): granulocyte-macrophage colony-stimulating factor precursor [K05427]
  IL5 (443350): interleukin-5 precursor [K05428]
  IL4 (101122781): interleukin-4 precursor [K05430]
  IL13 (664707): interleukin-13 precursor [K05435]
  FYN (101109363): tyrosine-protein kinase Fyn isoform X1 [K05703; EC 2.7.10.2]
  VAV1 (101107354): proto-oncogene vav [K05730]
  VAV2 (101110137): guanine nucleotide exchange factor VAV2 isoform X1 [K05730]
  VAV3 (101120709): guanine nucleotide exchange factor VAV3 isoform X5 [K05730]
  LYN (100302103): tyrosine-protein kinase Lyn [K05854; EC 2.7.10.2]
  SYK (101105303): tyrosine-protein kinase SYK isoform X1 [K05855; EC 2.7.10.2]
  PLCG2 (101122126): 1-phosphatidylinositol 4,5-bisphosphate phosphodiesterase gamma-2 isoform X1 [K05859; EC 3.1.4.11]
  PDPK1 (101117211): 3-phosphoinositide-dependent protein kinase 1 isoform X1 [K06276; EC 2.7.11.1]
  101113211: immunoglobulin heavy chain [K06856]
  LCP2 (101105277): lymphocyte cytosolic protein 2 isoform X2 [K07361]
  LAT (101110725): linker for activation of T-cells family member 1 isoform X3 [K07362]
  BTK (101105725): tyrosine-protein kinase BTK isoform X2 [K07370; EC 2.7.10.2]
  KRAS (101114005): GTPase KRas isoform X1 [K07827]
  NRAS (101102438): GTPase NRas [K07828]
  RAC2 (101107592): ras-related C3 botulinum toxin substrate 2 isoform X2 [K07860]
  RAC3 (101112406): ras-related C3 botulinum toxin substrate 3 isoform X2 [K07861]
  FCER1G (443204): high affinity immunoglobulin epsilon receptor subunit gamma isoform X2 [K07983]
  FCER1A (100144427): high affinity immunoglobulin epsilon receptor subunit alpha precursor [K08089]
  MS4A2 (443203): high affinity immunoglobulin epsilon receptor subunit beta [K08090]
  GAB2 (101115743): GRB2-associated-binding protein 2 isoform X1 [K08091]
  PLA2G4A (101111472): cytosolic phospholipase A2 [K16342; EC 3.1.1.4]
  PLA2G4B (101115372): cytosolic phospholipase A2 beta isoform X1 [K16342; EC 3.1.1.4]
  PLA2G4E (101115878): cytosolic phospholipase A2 epsilon isoform X2 [K16342; EC 3.1.1.4]
  PLA2G4D (101116150): cytosolic phospholipase A2 delta isoform X1 [K16342; EC 3.1.1.4]
  PLA2G4F (101116403): cytosolic phospholipase A2 zeta isoform X1 [K16342; EC 3.1.1.4]
  ALOX5AP (443326): arachidonate 5-lipoxygenase-activating protein [K20735]

Name of this pathway: Fc epsilon RI signaling pathway - Ovis aries (sheep)
KEGG pathway oas04664
Class: Organismal Systems > Immune system

Fc epsilon RI-mediated signaling pathways in mast cells are initiated by the interaction of antigen (Ag) with IgE bound to the extracellular domain of the alpha chain of Fc epsilon RI. The activation pathways are regulated both positively and negatively by the interactions of numerous signaling molecules. Mast cells that are thus activated release preformed granules which contain biogenic amines (especially histamines) and proteoglycans (especially heparin). The activation of phospholipase A2 causes the release of membrane lipids followed by development of lipid mediators such as leukotrienes (LTC4, LTD4 and LTE4) and prostaglandins (especially PDG2). There is also secretion of cytokines, the most important of which are TNF-alpha, IL-4 and IL-5. These mediators and cytokines contribute to inflammatory responses.
